IMP biosynthesis via de novo pathway in Rhodoferax antarcticus ANT.BR

Class: Purine metabolism. Proteins placed by automatic annotation (unreviewed entries).

Sub-pathway: IMP from 5-formamido-1-(5-phospho-D-ribosyl)imidazole-4-carboxamide
Step 1 of 1: IMP cyclohydrolase (EC 3.5.4.10); phosphoribosylaminoimidazolecarboxamide formyltransferase (EC 2.1.2.3). Genes: purH (BLL52_0159, A0A1Q8YKL4)
  IMP + H2O = 5-formamido-1-(5-phospho-D-ribosyl)imidazole-4-carboxamide [RHEA:18445]
  (6R)-10-formyltetrahydrofolate + 5-amino-1-(5-phospho-beta-D-ribosyl)imidazole-4-carboxamide = 5-formamido-1-(5-phospho-D-ribosyl)imidazole-4-carboxamide + (6S)-5,6,7,8-tetrahydrofolate [RHEA:22192]

Sub-pathway: N(1)-(5-phospho-D-ribosyl)glycinamide from 5-phospho-alpha-D-ribose 1-diphosphate
Step 1 of 2: amidophosphoribosyltransferase (EC 2.4.2.14). Genes: purF (BLL52_3725, A0A1Q8YA29)
  5-phospho-beta-D-ribosylamine + L-glutamate + diphosphate = 5-phospho-alpha-D-ribose 1-diphosphate + L-glutamine + H2O [RHEA:14905]
Step 2 of 2: phosphoribosylamine--glycine ligase (EC 6.3.4.13). Genes: purD (BLL52_3022, A0A1Q8YFL6)
  5-phospho-beta-D-ribosylamine + glycine + ATP = N(1)-(5-phospho-beta-D-ribosyl)glycinamide + ADP + phosphate + H(+) [RHEA:17453]

Sub-pathway: N(2)-formyl-N(1)-(5-phospho-D-ribosyl)glycinamide from N(1)-(5-phospho-D-ribosyl)glycinamide (10-formyl THF route)
Step 1 of 1: phosphoribosylglycinamide formyltransferase 1 (EC 2.1.2.2). Genes: purN (BLL52_3829, A0A1Q8YAS7)
  N(1)-(5-phospho-beta-D-ribosyl)glycinamide + (6R)-10-formyltetrahydrofolate = N(2)-formyl-N(1)-(5-phospho-beta-D-ribosyl)glycinamide + (6S)-5,6,7,8-tetrahydrofolate + H(+) [RHEA:15053]

Sub-pathway: N(2)-formyl-N(1)-(5-phospho-D-ribosyl)glycinamide from N(1)-(5-phospho-D-ribosyl)glycinamide (formate route)
Step 1 of 1: phosphoribosylglycinamide formyltransferase 2 (EC 6.3.1.21). Genes: purT (BLL52_1502, A0A1Q8YGU9)
  N(1)-(5-phospho-beta-D-ribosyl)glycinamide + formate + ATP = N(2)-formyl-N(1)-(5-phospho-beta-D-ribosyl)glycinamide + ADP + phosphate + H(+) [RHEA:24829]

Sub-pathway: 5-amino-1-(5-phospho-D-ribosyl)imidazole from N(2)-formyl-N(1)-(5-phospho-D-ribosyl)glycinamide
Step 1 of 2: phosphoribosylformylglycinamidine synthase (EC 6.3.5.3). Genes: purL (BLL52_2729, A0A1Q8YEN1)
  N(2)-formyl-N(1)-(5-phospho-beta-D-ribosyl)glycinamide + L-glutamine + ATP + H2O = 2-formamido-N(1)-(5-O-phospho-beta-D-ribosyl)acetamidine + L-glutamate + ADP + phosphate + H(+) [RHEA:17129]
Step 2 of 2: phosphoribosylformylglycinamidine cyclo-ligase (EC 6.3.3.1). Genes: purM (BLL52_2909, A0A1Q8YF40)
  2-formamido-N(1)-(5-O-phospho-beta-D-ribosyl)acetamidine + ATP = 5-amino-1-(5-phospho-beta-D-ribosyl)imidazole + ADP + phosphate + H(+) [RHEA:23032]

Sub-pathway: 5-amino-1-(5-phospho-D-ribosyl)imidazole-4-carboxylate from 5-amino-1-(5-phospho-D-ribosyl)imidazole (N5-CAIR route)
Step 1 of 2: 5-(carboxyamino)imidazole ribonucleotide synthase (EC 6.3.4.18). Genes: purK (BLL52_0732, A0A1Q8YI13)
  5-amino-1-(5-phospho-beta-D-ribosyl)imidazole + hydrogencarbonate + ATP = 5-carboxyamino-1-(5-phospho-D-ribosyl)imidazole + ADP + phosphate + 2 H(+) [RHEA:19317]
Step 2 of 2: 5-(carboxyamino)imidazole ribonucleotide mutase (EC 5.4.99.18). Genes: purE (BLL52_0733, A0A1Q8YI36)
  5-carboxyamino-1-(5-phospho-D-ribosyl)imidazole + H(+) = 5-amino-1-(5-phospho-D-ribosyl)imidazole-4-carboxylate [RHEA:13193]

Sub-pathway: 5-amino-1-(5-phospho-D-ribosyl)imidazole-4-carboxamide from 5-amino-1-(5-phospho-D-ribosyl)imidazole-4-carboxylate
Step 1 of 2: phosphoribosylaminoimidazolesuccinocarboxamide synthase (EC 6.3.2.6). Genes: BLL52_0741 (A0A1Q8YI17)
  5-amino-1-(5-phospho-D-ribosyl)imidazole-4-carboxylate + L-aspartate + ATP = (2S)-2-[5-amino-1-(5-phospho-beta-D-ribosyl)imidazole-4-carboxamido]succinate + ADP + phosphate + 2 H(+) [RHEA:22628]
Step 2 of 2: adenylosuccinate lyase (EC 4.3.2.2). Genes: purB (BLL52_0797, A0A1Q8YI08)
  (2S)-2-[5-amino-1-(5-phospho-beta-D-ribosyl)imidazole-4-carboxamido]succinate = 5-amino-1-(5-phospho-beta-D-ribosyl)imidazole-4-carboxamide + fumarate [RHEA:23920]
  N(6)-(1,2-dicarboxyethyl)-AMP = fumarate + AMP [RHEA:16853]

Sub-pathway: formate from 10-formyl-5,6,7,8-tetrahydrofolate
Step 1 of 1: formyltetrahydrofolate deformylase (EC 3.5.1.10). Genes: purU (BLL52_0963, A0A1Q8YIM1)
  (6R)-10-formyltetrahydrofolate + H2O = (6S)-5,6,7,8-tetrahydrofolate + formate + H(+) [RHEA:19833]
